Organism: Byssothecium circinans. Proteins placed by automatic annotation (unreviewed entries).

Sub-pathway: L-glutamate from L-proline
Step 2 of 2: L-glutamate gamma-semialdehyde dehydrogenase (EC 1.2.1.88). Genes: CC80DRAFT_481437 (A0A6A5TEE5), CC80DRAFT_208517 (A0A6A5TH95)
  L-glutamate 5-semialdehyde + NAD(+) + H2O = L-glutamate + NADH + 2 H(+) [RHEA:30235]

Pathway: L-proline degradation into L-glutamate (amino-acid degradation) in Byssothecium circinans.
